Citrate cycle (TCA cycle) in Eubacterium maltosivorans
Subsystem of 2041044.6 (emmamglass/ProbioticsAndWomensHealth), a genome-scale metabolic model of Eubacterium maltosivorans. It holds 7 reactions and 8 genes.
The model file names no subsystems; reactions are grouped by the subsystem or pathway that their identifiers have in BiGG, VMH, KEGG or MetaCyc, so a group may be only a fragment of its pathway.
The model names genes by KEGG entries, such as emt:CPZ25_001690. These are probably homologs, not this organism's own genes.

1. Fumarate Hydratase (rxn33856_c), EC 4.2.1.2
   L-Malate <-> Fumarate + H2O  (cytosol)
   Genes: emt:CPZ25_001690 or emt:CPZ25_001695

2. Complex_II (rxn30643_c), EC 1.3.5.1
   Succinate + Q <-> QH2 + Fumarate  (cytosol)
   Genes: phy:AJ81_02480

3. Pyruvic Carboxylase (rxn28116_c), EC 6.4.1.1
   ATP + Pyruvate + H2CO3 -> ADP + Phosphate + Oxaloacetate + H+  (cytosol)
   Genes: emt:CPZ25_016565

4. Citrate Synthase (rxn34204_c), EC 2.3.3.1, 2.3.3.16, 2.3.3.3
   H2O + Acetyl-CoA + Oxaloacetate -> CoA + H+ + Citrate  (cytosol)
   Genes: emt:CPZ25_009790 or elm:ELI_2243

5. Aconitate Hydratase (rxn33231_c), EC 4.2.1.3, 4.2.1.4
   Citrate <-> H2O + cis-Aconitate  (cytosol)
   Genes: emt:CPZ25_009785

6. Aconitate Hydratase, Cytoplasmic, Putative / Citrate Hydro-Lyase/Aconitase, Putative (rxn34304_c), EC 4.2.1.3
   cis-Aconitate + H2O <-> Isocitrate  (cytosol)
   Genes: emt:CPZ25_009785

7. Isocitrate dehydrogenase (NAD+) (rxn30141_c), EC 1.1.1.286, 1.1.1.41
   NAD + Isocitrate -> NADH + CO2 + 2-Oxoglutarate  (cytosol)
   Genes: emt:CPZ25_000985

Genes: emt:CPZ25_009785, emt:CPZ25_000985, emt:CPZ25_009790, elm:ELI_2243, emt:CPZ25_001690, emt:CPZ25_001695, emt:CPZ25_016565, phy:AJ81_02480